Valine, leucine and isoleucine biosynthesis in unclassified Lachnospiraceae (metagenomic species pangenome msp_0365)
Subsystem of Gut microbiome atlas model msp_0365, a genome-scale metabolic model of unclassified Lachnospiraceae (metagenomic species pangenome msp_0365). It holds 12 reactions.
The model file names no subsystems; reactions are grouped by the subsystem or pathway that their identifiers have in BiGG, VMH, KEGG or MetaCyc, so a group may be only a fragment of its pathway.

1. rxn00735, EC 1.1.1.85
   NADH + CO2 + 2-Oxobutyrate <-> NAD + D-erythro-3-Methylmalate  (cytosol)

2. rxn02751
   H2O + Citraconate <-> D-erythro-3-Methylmalate  (cytosol)

3. 3-Carboxy-3-hydroxy-4-methylpentanoate 3-methyl-2-oxobutanoate-lyase (rxn00902), EC 2.3.3.13, 4.1.3.12
   H2O + Acetyl-CoA + 3-Methyl-2-oxobutanoate -> CoA + H+ + 2-Isopropylmalate  (cytosol)

4. 2-Isopropylmalate hydro-lyase (rxn02789), EC 4.2.1.33
   2-Isopropylmalate <-> H2O + 2-Isopropylmaleate  (cytosol)

5. 3-Isopropylmalate hydro-lyase (rxn02811), EC 4.2.1.33
   3-Isopropylmalate <-> H2O + 2-Isopropylmaleate  (cytosol)

6. (R)-2-Methylmalate hydro-lyase (rxn02749), EC 4.2.1.35
   D-Citramalate <-> H2O + Citraconate  (cytosol)

7. 3-Isopropylmalate:NAD+ oxidoreductase (rxn03062), EC 1.1.1.85
   NAD + 3-Isopropylmalate <-> NADH + H+ + 2-isopropyl-3-oxosuccinate  (cytosol)

8. (R)-2,3-Dihydroxy-3-methylbutanoate:NADP+ oxidoreductase (rxn03068), EC 1.1.1.86
   NADPH + H+ + 2-Oxo-3-hydroxyisovalerate -> NADP + 2,3-Dihydroxy-isovalerate  (cytosol)

9. 2-aceto-2-hydroxybutanoate synthase (rxn08043), EC 4.1.3.18
   Pyruvate + H+ + 2-Oxobutyrate -> CO2 + 2-Aceto-2-hydroxybutanoate  (cytosol)

10. (S)-2-Aceto-2-hydroxybutanoate:NADP+ oxidoreductase (isomerizing) (rxn03436), EC 1.1.1.86, 5.4.99.3
   2-Aceto-2-hydroxybutanoate <-> (R)-3-Hydroxy-3-methyl-2-oxopentanoate  (cytosol)

11. (R)-2,3-Dihydroxy-3-methylpentanoate:NADP+ oxidoreductase (rxn03435), EC 1.1.1.86
   NADPH + H+ + (R)-3-Hydroxy-3-methyl-2-oxopentanoate -> NADP + 2,3-Dihydroxy-3-methylvalerate  (cytosol)

12. (R)-2,3-Dihydroxy-3-methylpentanoate hydro-lyase (rxn03437), EC 4.2.1.9
   2,3-Dihydroxy-3-methylvalerate -> H2O + 3MOP  (cytosol)